EMBL GEMs Cryobacterium flavum CGMCC 1 11215: Inorganic Ion Transport and Metabolism
Organism: Cryobacterium flavum CGMCC 1 11215
25 reactions and 17 genes.
The model file names no subsystems; reactions are grouped by the subsystem or pathway that their identifiers have in BiGG, VMH, KEGG or MetaCyc, so a group may be only a fragment of its pathway.

1. Calcium / sodium antiporter (1:1)
   Calcium [cytosol] + Sodium [periplasm] ⇌ Sodium [cytosol] + Calcium [periplasm]
   Genes: WP_092342123.1

2. Glycosyl transferase
   Enterochelin + UDPglucose → H+ + UDP + Enterobactin monoglycosylated  (cytosol)

3. Glycosyl transferase
   UDPglucose + Enterobactin monoglycosylated → H+ + UDP + Salmochelin-S4  (cytosol)

4. FMNH2-dependent monooxygenase (methanesulfonate), EC 1.14.14.5
   Reduced FMN + Methanesulfonate + O2 → Formaldehyde + FMN + H+ + H2O + Sulfite  (cytosol)

5. Iron (II) transport via ABC system (periplasm)
   ATP [cytosol] + H2O [cytosol] + Fe2+ [periplasm] → ADP [cytosol] + Fe2+ [cytosol] + H+ [cytosol] + Phosphate [cytosol]
   Genes: WP_092341419.1

6. Iron (II) transport in via proton symport (periplasm)
   Fe2+ [periplasm] + H+ [periplasm] → Fe2+ [cytosol] + H+ [cytosol]
   Genes: WP_092338118.1

7. Ferroxidase, EC 1.16.3.1
   4 Fe2+ + 4 H+ + O2 → 4 Fe3+ + 2 H2O  (periplasm)
   Genes: WP_092339936.1

8. Potassium transport out via proton antiport (periplasm)
   Potassium [cytosol] + H+ [periplasm] → H+ [cytosol] + Potassium [periplasm]
   Genes: WP_092340517.1

9. Magnesium (Mg+2) ABC transporter (ubtake, periplasm), EC 3.6.3.2
   ATP [cytosol] + H2O [cytosol] + Magnesium [periplasm] → ADP [cytosol] + H+ [cytosol] + Magnesium [cytosol] + Phosphate [cytosol]
   Genes: WP_092340564.1 or WP_092341551.1

10. Manganese (Mn+2) transport out via proton antiport (periplasm)
   Mn2+ [cytosol] + H+ [periplasm] → H+ [cytosol] + Mn2+ [periplasm]
   Genes: WP_092340498.1 or WP_092341475.1

11. Sodium proton antiporter (H:NA is 2) (periplasm)
   Sodium [cytosol] + 2 H+ [periplasm] → 2 H+ [cytosol] + Sodium [periplasm]
   Genes: WP_092340654.1

12. Sodium transport out via proton antiport (cytoplasm to periplasm)
   Sodium [cytosol] + H+ [periplasm] → H+ [cytosol] + Sodium [periplasm]
   Genes: WP_092340517.1

13. Ammonia reversible transport (periplasm)
   Ammonium [periplasm] ⇌ Ammonium [cytosol]
   Genes: none (spontaneous)

14. Nitrate transport in via nitrite antiport (periplasm)
   Nitrite [cytosol] + Nitrate [periplasm] → Nitrate [cytosol] + Nitrite [periplasm]
   Genes: WP_092340620.1

15. O2 transport via diffusion (periplasm)
   O2 [periplasm] ⇌ O2 [cytosol]
   Genes: none (spontaneous)

16. Phosphate transport via ABC system (uptake, periplasm), EC 3.6.3.27
   ATP [cytosol] + H2O [cytosol] + Phosphate [periplasm] → ADP [cytosol] + H+ [cytosol] + 2 Phosphate [cytosol]
   Genes: WP_092341818.1 and WP_092341819.1 and WP_092341820.1 and WP_092342325.1

17. Salmochelin S4 Fe III transport via ABC system periplasm
   ATP [cytosol] + H2O [cytosol] + Salmochelin-S4-Fe-III [periplasm] → ADP [cytosol] + H+ [cytosol] + Phosphate [cytosol] + Salmochelin-S4-Fe-III [cytosol]

18. Salmochelin S4 Fe III reduction Fe III unloading
   Reduced FMN + 2 Salmochelin-S4-Fe-III → 2 Fe2+ + FMN + 2 H+ + 2 Salmochelin-S4  (cytosol)

19. Salmochelin S4 transport secretion periplasm
   H+ [periplasm] + Salmochelin-S4 [periplasm] → H+ [cytosol] + Salmochelin-S4 [extracellular space]

20. Cadmium (Cd+2) ABC transporter (periplasm), EC 3.6.3.46
   ATP [cytosol] + Cadmium [cytosol] + H2O [cytosol] → ADP [cytosol] + H+ [cytosol] + Phosphate [cytosol] + Cadmium [periplasm]
   Genes: WP_092112330.1

21. Cadmium (+2) transport in via permease (no H+)
   Cadmium [periplasm] → Cadmium [cytosol]

22. Cadmium (Cd+2) transport out via proton antiport (periplasm)
   Cadmium [cytosol] + H+ [periplasm] → H+ [cytosol] + Cadmium [periplasm]
   Genes: WP_092340498.1 or WP_092341475.1

23. Zinc (Zn+2) ABC transporter, efflux (periplasm), EC 3.6.3.5
   ATP [cytosol] + H2O [cytosol] + Zinc [cytosol] → ADP [cytosol] + H+ [cytosol] + Phosphate [cytosol] + Zinc [periplasm]
   Genes: WP_092112330.1 or WP_092339293.1

24. Zinc transport in via permease (no H+)
   Zinc [periplasm] → Zinc [cytosol]

25. Zinc (Zn+2) transport out via proton antiport (periplasm)
   Zinc [cytosol] + H+ [periplasm] → H+ [cytosol] + Zinc [periplasm]
   Genes: WP_092340498.1 or WP_092341475.1

Genes: WP_092342123.1, WP_092112330.1, WP_092340498.1, WP_092341475.1, WP_092341419.1, WP_092338118.1, WP_092339936.1, WP_092340517.1, WP_092340564.1, WP_092341551.1, WP_092340654.1, WP_092340620.1, WP_092341818.1, WP_092341819.1, WP_092341820.1, WP_092342325.1, WP_092339293.1